Glutathione metabolism in Acinetobacter genomosp. 33YU

Class: Sulfur metabolism. Proteins placed by automatic annotation (unreviewed entries).

Member: glutathione gamma-glutamate hydrolase (EC 3.4.19.13); gamma-glutamyltransferase (EC 2.3.2.2). Genes: AC058_17420 (A0A1V2URT9)
  an S-substituted glutathione + H2O = an S-substituted L-cysteinylglycine + L-glutamate [RHEA:59468]
  glutathione + H2O = L-cysteinylglycine + L-glutamate [RHEA:28807]
  an N-terminal (5-L-glutamyl)-[peptide] + an alpha-amino acid = 5-L-glutamyl amino acid + an N-terminal L-alpha-aminoacyl-[peptide] [RHEA:23904]
